UDP-alpha-D-glucuronate biosynthesis in Niveispirillum lacus

Class: Nucleotide-sugar biosynthesis. Proteins placed by automatic annotation (unreviewed entries).

Sub-pathway: UDP-alpha-D-glucuronate from UDP-alpha-D-glucose
Step 1 of 1: UDP-glucose 6-dehydrogenase (EC 1.1.1.22). Genes: CHU95_15765 (A0A255YSS8)
  UDP-alpha-D-glucose + 2 NAD(+) + H2O = UDP-alpha-D-glucuronate + 2 NADH + 3 H(+) [RHEA:23596]
